# Biosynthesis of enediyne antibiotics - Actinomadura welshii
KEGG pathway aws01059
Organism: Actinomadura welshii (Prokaryotes > Bacteria > Actinomycetota > Actinomadura)
Genes are placed on KEGG's reference pathway by orthology. The organism may not use every step.
Class: Metabolism > Metabolism of terpenoids and polyketides

## C-1027 beta-amino acid moiety biosynthesis, tyrosine => 3-chloro-4,5-dihydroxy-beta-phenylalanyl-PCP (module M00827, partly present)
1. L-Tyrosine <=> (S)-beta-Tyrosine (R11366, EC 5.4.3.6). Catalysed by MIO-dependent L-tyrosine 2,3-aminomutase: cmdF (ACN3XK_66185).
2. (S)-beta-Tyrosine => (S)-beta-Tyrosyl-[pcp]. ATP + (S)-beta-Tyrosine + Peptidyl-carrier protein <=> AMP + Diphosphate + (S)-beta-Tyrosyl-[pcp] (R11367, EC 6.2.1.-). Catalysed by (S)-beta-tyrosine adenylation enzyme: ACN3XK_66180.
3. (S)-beta-Tyrosyl-[pcp] => (S)-3-Chloro-beta-tyrosyl-[pcp]. Reaction R11368. No gene is listed for this step.
4. (S)-3-Chloro-beta-tyrosyl-[pcp] => (S)-3-Chloro-4,5-dihydroxy-beta-phenylalanyl-[pcp]. (S)-3-Chloro-beta-tyrosyl-[pcp] + FADH2 + Oxygen <=> (S)-3-Chloro-4,5-dihydroxy-beta-phenylalanyl-[pcp] + FAD + H2O (R10731, EC 1.14.14.15). Catalysed by two-component FAD-dependent monooxygenase: ACN3XK_66345.

## Neocarzinostatin naphthoate moiety biosynthesis, malonyl-CoA => 2-hydroxy-5-methyl-1-naphthoate => 2-hydroxy-7-methoxy-5-methyl-1-naphthoyl-CoA (module M00830, partly present)
1. Malonyl-CoA => 2-Hydroxy-5-methyl-1-naphthoate. Reaction R11125. No gene is listed for this step.
2. 2-Hydroxy-5-methyl-1-naphthoate => 2,7-Dihydroxy-5-methyl-1-naphthoate. 2-Hydroxy-5-methyl-1-naphthoate + 2 Reduced ferredoxin + 2 H+ + Oxygen <=> 2,7-Dihydroxy-5-methyl-1-naphthoate + 2 Oxidized ferredoxin + H2O (R10796, EC 1.14.15.31). Catalysed by 2-hydroxy-5-methyl-1-naphthoate 7-hydroxylase: ACN3XK_24595, ACN3XK_25015.
3. 2,7-Dihydroxy-5-methyl-1-naphthoate => 2-Hydroxy-7-methoxy-5-methyl-1-naphthoate. S-Adenosyl-L-methionine + 2,7-Dihydroxy-5-methyl-1-naphthoate <=> S-Adenosyl-L-homocysteine + 2-Hydroxy-7-methoxy-5-methyl-1-naphthoate (R10963, EC 2.1.1.303). Catalysed by 2,7-dihydroxy-5-methyl-1-naphthoate 7-O-methyltransferase: ACN3XK_69350, ACN3XK_69370.
4. 2-Hydroxy-7-methoxy-5-methyl-1-naphthoate => 2-Hydroxy-7-methoxy-5-methyl-1-naphthoyl-CoA. Reaction R10771. No gene is listed for this step.

## Further reactions
  Orsellinate-[acp] => 2-Methoxyorsellinate-[acp]. S-Adenosyl-L-methionine + Orsellinate-[acp] <=> S-Adenosyl-L-homocysteine + 2-Methoxyorsellinate-[acp] (R11413, EC 2.1.1.-). Catalysed by orsellinic acid C2-O-methyltransferase: ACN3XK_35520.
  3-Hydroxyhexadeca-4,6,8,10,12,14-hexaenoyl-[acp] => 1,3,5,7,9,11,13-Pentadecaheptaene. 3-Hydroxyhexadeca-4,6,8,10,12,14-hexaenoyl-[acp] <=> 1,3,5,7,9,11,13-Pentadecaheptaene + CO2 + Acyl-carrier protein (R11436). Catalysed by enediyne core biosynthesis thioesterase: ACN3XK_05400.

## Other genes on the map
  ACN3XK_66360: DUF5987 family protein [K21165]

## Modules complete in this genome
  9-membered enediyne core biosynthesis, malonyl-CoA => 3-hydroxyhexadeca-4,6,8,10,12,14-hexaenoyl-ACP => 9-membered enediyne core (M00824)
